A KEGG organism pathway
Organism: Artemia franciscana (Eukaryotes > Animals > other Arthropods > Crustaceans)
Derived from the reference map by orthology, which does not show that the pathway is active here.
Only part of this genome's gene assignments is listed here.

[Reactions]
- OPC8-CoA => trans-2-Enoyl-OPC8-CoA. OPC8-CoA + FAD <=> trans-2-Enoyl-OPC8-CoA + FADH2 (R07888, EC 1.3.3.6). Catalysed by acyl-CoA oxidase: ACOX1 (136031979), Acox3 (136039760).
- OPC6-CoA => trans-2-Enoyl-OPC6-CoA. OPC6-CoA + FAD <=> trans-2-Enoyl-OPC6-CoA + FADH2 (R07892, EC 1.3.3.6). Catalysed by acyl-CoA oxidase: ACOX1, Acox3.
- OPC4-CoA => trans-2-Enoyl-OPC4-CoA. OPC4-CoA + FAD <=> trans-2-Enoyl-OPC4-CoA + FADH2 (R07896, EC 1.3.3.6). Catalysed by acyl-CoA oxidase: ACOX1, Acox3.
- Phosphatidylcholine => (9Z,12Z,15Z)-Octadecatrienoic acid. Phosphatidylcholine + H2O <=> 1-Acyl-sn-glycero-3-phosphocholine + (9Z,12Z,15Z)-Octadecatrienoic acid (R07859, EC 3.1.1.4). Catalysed by secretory phospholipase A2: 136035317, GXIVsPLA2 (136036134), 136039940; HRAS-like suppressor 3: 136024879, 136026976, 136031722, 136033261.
- Phosphatidylcholine => (9Z,12Z,15Z)-Octadecatrienoic acid. Phosphatidylcholine + H2O <=> 2-Acyl-sn-glycero-3-phosphocholine + (9Z,12Z,15Z)-Octadecatrienoic acid (R07860, EC 3.1.1.32). Catalysed by HRAS-like suppressor 3: 136024879, 136026976, 136031722, 136033261.

This pathway is alpha-Linolenic acid metabolism - Artemia franciscana.
KEGG pathway afra00592
Class: Metabolism > Lipid metabolism
